Lipid metabolism > lipid degradation > fatty acid degradation
Eragrostis curvula, MapMan bin assignment (PLAZA 5.0)

Identifier: 5.7.3
Parent bin: Lipid metabolism > lipid degradation
Child terms with annotated genes: Lipid metabolism > lipid degradation > fatty acid degradation > peroxisomal long-chain acyl-CoA synthetase (LACS6/7) (3); Lipid metabolism > lipid degradation > fatty acid degradation > core beta-oxidation (13); Lipid metabolism > lipid degradation > fatty acid degradation > alternative beta-oxidation (3); Lipid metabolism > lipid degradation > fatty acid degradation > alpha-oxidation (2); Lipid metabolism > lipid degradation > fatty acid degradation > auxiliary degradation activities (34); Lipid metabolism > lipid degradation > fatty acid degradation > glyoxylate cycle (14)

Lipid metabolism > lipid degradation > fatty acid degradation > peroxisomal long-chain acyl-CoA synthetase (LACS6/7) (3):
EJB05_29566, EJB05_02234, EJB05_02233

Lipid metabolism > lipid degradation > fatty acid degradation > core beta-oxidation (13):
EJB05_26846, EJB05_31385, EJB05_30576, EJB05_33568, EJB05_35106, EJB05_30578, EJB05_19195, EJB05_24335, EJB05_44217, EJB05_33439, EJB05_26865, EJB05_44219, EJB05_22098

Lipid metabolism > lipid degradation > fatty acid degradation > alternative beta-oxidation (3):
EJB05_43757 EJB05_10565 EJB05_43756

Lipid metabolism > lipid degradation > fatty acid degradation > alpha-oxidation (2):
EJB05_02024, EJB05_32398

Lipid metabolism > lipid degradation > fatty acid degradation > auxiliary degradation activities (34):
EJB05_54611 EJB05_39309 EJB05_32532 EJB05_20476 EJB05_32517 EJB05_54617 EJB05_54114 EJB05_32530 EJB05_20498 EJB05_54110 EJB05_32529 EJB05_57048 EJB05_54112 EJB05_20475 EJB05_36711 EJB05_39308 EJB05_32518 EJB05_54116 EJB05_54111 EJB05_54613 EJB05_45345 EJB05_54612 EJB05_16429 EJB05_39310 EJB05_54615
EJB05_36712 EJB05_54117 EJB05_32516 EJB05_32515 EJB05_54616 EJB05_54113 EJB05_32531 EJB05_57047 EJB05_54614

Lipid metabolism > lipid degradation > fatty acid degradation > glyoxylate cycle (14):
EJB05_00089, EJB05_12179, EJB05_04249, EJB05_33259, EJB05_12284, EJB05_38997, EJB05_45131, EJB05_12286, EJB05_33320, EJB05_06935, EJB05_12293, EJB05_11983, EJB05_06936, EJB05_08090
